# F775_29452 targets

Organism: Aegilops tauschii
Source: PlantRegMap
Method: promoter scan with the factor's binding motif, no further support

Genes with the motif in their promoter (1154):
EPlATAG00000000004, EPlATAG00000000010, EPlATAG00000000023, EPlATAG00000000055, EPlATAG00000000059, EPlATAG00000000229, EPlATAG00000000239, EPlATAG00000000289, EPlATAG00000000311, EPlATAG00000000327, EPlATAG00000000351, EPlATAG00000000430, EPlATAG00000000435, EPlATAG00000000484, EPlATAG00000000500, EPlATAG00000000503, EPlATAG00000000505, EPlATAG00000000509, EPlATAG00000000514, EPlATAG00000000526, EPlATAG00000000567, EPlATAG00000000574, EPlATAG00000000577, EPlATAG00000000586, EPlATAG00000000633,
EPlATAG00000000652, EPlATAG00000000655, EPlATAG00000000688, EPlATAG00000000704, EPlATAG00000000723, EPlATAG00000000758, EPlATAG00000000782, EPlATAG00000000785, EPlATAG00000000786, EPlATAG00000000812, EPlATAG00000000834, EPlATAG00000000835, EPlATAG00000000865, EPlATAG00000000876, EPlATAG00000000878, EPlATAG00000000924, EPlATAG00000000978, EPlATAG00000001009, EPlATAG00000001012, EPlATAG00000001019, EPlATAG00000001020, EPlATAG00000001033, EPlATAG00000001039, EPlATAG00000001052, EPlATAG00000001082,
EPlATAG00000001260, EPlATAG00000001267, EPlATAG00000001285, EPlATAG00000001288, EPlATAG00000001290, EPlATAG00000001378, EPlATAG00000001464, EPlATAG00000001488, EPlATAG00000001503, EPlATAG00000001521, EPlATAG00000001538, EPlATAG00000001555, EPlATAG00000001600, EPlATAG00000001663, EPlATAG00000001759, EPlATAG00000001769, EPlATAG00000001796, EPlATAG00000001821, EPlATAG00000001839, EPlATAG00000001852, EPlATAG00000001863, EPlATAG00000001874, EPlATAG00000001889, EPlATAG00000001935, EPlATAG00000002000,
EPlATAG00000002003, EPlATAG00000002044, EPlATAG00000002096, EPlATAG00000002181, EPlATAG00000002225, EPlATAG00000002231, EPlATAG00000002359, EPlATAG00000002382, EPlATAG00000002411, EPlATAG00000002507, EPlATAG00000002535, EPlATAG00000002558, EPlATAG00000002608, EPlATAG00000002612, EPlATAG00000002619, EPlATAG00000002624, EPlATAG00000002639, EPlATAG00000002717, EPlATAG00000002773, EPlATAG00000002795, EPlATAG00000002873, EPlATAG00000002918, EPlATAG00000002922, EPlATAG00000002968, EPlATAG00000002972,
EPlATAG00000002975, EPlATAG00000003014, EPlATAG00000003037, EPlATAG00000003050, EPlATAG00000003053, EPlATAG00000003060, EPlATAG00000003071, EPlATAG00000003077, EPlATAG00000003089, EPlATAG00000003105, EPlATAG00000010002, EPlATAG00000010008, EPlATAG00000010013, EPlATAG00000010027, EPlATAG00000010029, EPlATAG00000010058, EPlATAG00000010065, EPlATAG00000010066, EPlATAG00000010098, EPlATAG00000010107, EPlATAG00000010110, EPlATAG00000010112, F775_00003, F775_00010, F775_00011,
F775_00067, F775_00092, F775_00104, F775_00117, F775_00126, F775_00187, F775_00198, F775_00255, F775_00269, F775_00279, F775_00281, F775_00318, F775_00333, F775_00338, F775_00340, F775_00356, F775_00360, F775_00365, F775_00467, F775_00471, F775_00483, F775_00524, F775_00535, F775_00616, F775_00653,
F775_00729, F775_00773, F775_00848, F775_00905, F775_00909, F775_00950, F775_00962, F775_00963, F775_01057, F775_01122, F775_01142, F775_01146, F775_01189, F775_01209, F775_01214, F775_01275, F775_01331, F775_01461, F775_01481, F775_01506, F775_01588, F775_01649, F775_01686, F775_01729, F775_01730,
F775_01768, F775_01823, F775_01828, F775_01865, F775_01961, F775_02019, F775_02034, F775_02077, F775_02080, F775_02081, F775_02101, F775_02108, F775_02171, F775_02222, F775_02269, F775_02274, F775_02345, F775_02393, F775_02404, F775_02438, F775_02448, F775_02464, F775_02487, F775_02559, F775_02572,
F775_02599, F775_02636, F775_02643, F775_02696, F775_02748, F775_02760, F775_02832, F775_02942, F775_02947, F775_02968, F775_03025, F775_03058, F775_03093, F775_03220, F775_03228, F775_03239, F775_03276, F775_03299, F775_03318, F775_03331, F775_03365, F775_03370, F775_03415, F775_03432, F775_03482,
F775_03486, F775_03529, F775_03534, F775_03540, F775_03586, F775_03600, F775_03634, F775_03669, F775_03676, F775_03728, F775_03758, F775_03780, F775_03892, F775_03898, F775_03948, F775_04007, F775_04039, F775_04057, F775_04129, F775_04130, F775_04186, F775_04200, F775_04208, F775_04234, F775_04321,
F775_04392, F775_04475, F775_04497, F775_04552, F775_04641, F775_04653, F775_04674, F775_04688, F775_04702, F775_04724, F775_04743, F775_04750, F775_04804, F775_04816, F775_04910, F775_04911, F775_04930, F775_04964, F775_04984, F775_04989, F775_04991, F775_05003, F775_05057, F775_05091, F775_05107,
F775_05159, F775_05175, F775_05183, F775_05190, F775_05196, F775_05263, F775_05267, F775_05460, F775_05537, F775_05577, F775_05688, F775_05701, F775_05850, F775_05895, F775_05900, F775_05945, F775_06117, F775_06155, F775_06167, F775_06191, F775_06222, F775_06241, F775_06244, F775_06258, F775_06279,
F775_06326, F775_06350, F775_06355, F775_06373, F775_06419, F775_06540, F775_06648, F775_06688, F775_06733, F775_06739, F775_06759, F775_06762, F775_06803, F775_06928, F775_06991, F775_06997, F775_07094, F775_07131, F775_07167, F775_07230, F775_07316, F775_07326, F775_07429, F775_07472, F775_07517,
F775_07557, F775_07616, F775_07624, F775_07697, F775_07727, F775_07762, F775_07860, F775_07877, F775_07887, F775_07888, F775_07970, F775_08044, F775_08052, F775_08070, F775_08079, F775_08142, F775_08263, F775_08296, F775_08351, F775_08357, F775_08358, F775_08379, F775_08416, F775_08463, F775_08472,
F775_08495, F775_08588, F775_08620, F775_08673, F775_08679, F775_08701, F775_08717, F775_08725, F775_08745, F775_08746, F775_08756, F775_08803, F775_08878, F775_08916, F775_08972, F775_08997, F775_09009, F775_09069, F775_09084, F775_09099, F775_09120, F775_09125, F775_09138, F775_09177, F775_09178,
F775_09201, F775_09220, F775_09253, F775_09257, F775_09261, F775_09304, F775_09316, F775_09331, F775_09351, F775_09386, F775_09400, F775_09475, F775_09517, F775_09530, F775_09545, F775_09555, F775_09726, F775_09730, F775_09763, F775_09872, F775_09885, F775_09886, F775_09932, F775_09947, F775_09961,
F775_10031, F775_10061, F775_10091, F775_10159, F775_10207, F775_10210, F775_10248, F775_10261, F775_10287, F775_10307, F775_10322, F775_10349, F775_10500, F775_10525, F775_10586, F775_10625, F775_10630, F775_10633, F775_10675, F775_10692, F775_10703, F775_10711, F775_10760, F775_10841, F775_10845,
F775_10861, F775_10873, F775_10890, F775_10903, F775_10907, F775_10955, F775_10986, F775_11006, F775_11133, F775_11136, F775_11216, F775_11224, F775_11283, F775_11409, F775_11462, F775_11473, F775_11474, F775_11520, F775_11567, F775_11613, F775_11656, F775_11676, F775_11701, F775_11716, F775_11754,
F775_11777, F775_11856, F775_11890, F775_11892, F775_11972, F775_12144, F775_12164, F775_12169, F775_12212, F775_12227, F775_12317, F775_12321, F775_12443, F775_12511, F775_12512, F775_12553, F775_12561, F775_12591, F775_12643, F775_12645, F775_12700, F775_12707, F775_12723, F775_12768, F775_12770,
F775_12784, F775_12837, F775_12840, F775_12858, F775_12859, F775_12869, F775_12870, F775_12916, F775_12937, F775_12958, F775_12964, F775_12974, F775_12988, F775_13164, F775_13201, F775_13218, F775_13272, F775_13323, F775_13332, F775_13350, F775_13365, F775_13367, F775_13437, F775_13525, F775_13536,
F775_13549, F775_13585, F775_13595, F775_13615, F775_13618, F775_13622, F775_13663, F775_13670, F775_13687, F775_13717, F775_13722, F775_13724, F775_13791, F775_13792, F775_13834, F775_13880, F775_13913, F775_13914, F775_14086, F775_14094, F775_14101, F775_14141, F775_14143, F775_14175, F775_14258,
F775_14313, F775_14318, F775_14319, F775_14377, F775_14383, F775_14408, F775_14429, F775_14449, F775_14453, F775_14466, F775_14576, F775_14579, F775_14582, F775_14693, F775_14812, F775_14833, F775_14883, F775_14929, F775_15028, F775_15030, F775_15043, F775_15068, F775_15193, F775_15262, F775_15271,
F775_15287, F775_15291, F775_15331, F775_15438, F775_15452, F775_15466, F775_15704, F775_15723, F775_15728, F775_15732, F775_15752, F775_15810, F775_15907, F775_15932, F775_15997, F775_16016, F775_16150, F775_16155, F775_16175, F775_16204, F775_16233, F775_16264, F775_16294, F775_16374, F775_16391,
F775_16484, F775_16486, F775_16525, F775_16547, F775_16575, F775_16601, F775_16680, F775_16692, F775_16695, F775_16755, F775_16761, F775_16830, F775_16862, F775_16866, F775_16922, F775_16955, F775_16998, F775_17020, F775_17051, F775_17093, F775_17117, F775_17120, F775_17320, F775_17358, F775_17420,
F775_17434, F775_17435, F775_17442, F775_17478, F775_17496, F775_17511, F775_17548, F775_17554, F775_17556, F775_17599, F775_17629, F775_17643, F775_17701, F775_17735, F775_17738, F775_17753, F775_17762, F775_17771, F775_17787, F775_17925, F775_17982, F775_18041, F775_18064, F775_18147, F775_18177,
F775_18197, F775_18270, F775_18323, F775_18378, F775_18380, F775_18456, F775_18476, F775_18533, F775_18541, F775_18567, F775_18568, F775_18618, F775_18619, F775_18670, F775_18680, F775_18751, F775_18767, F775_18825, F775_18882, F775_18902, F775_18912, F775_18913, F775_19000, F775_19045, F775_19118,
F775_19175, F775_19186, F775_19211, F775_19261, F775_19291, F775_19319, F775_19408, F775_19484, F775_19550, F775_19614, F775_19632, F775_19640, F775_19659, F775_19663, F775_19665, F775_19688, F775_19697, F775_19720, F775_19810, F775_19833, F775_19838, F775_19861, F775_19869, F775_19896, F775_20038,
F775_20043, F775_20071, F775_20105, F775_20108, F775_20115, F775_20125, F775_20133, F775_20167, F775_20180, F775_20197, F775_20263, F775_20283, F775_20406, F775_20454, F775_20455, F775_20598, F775_20604, F775_20623, F775_20719, F775_20808, F775_20813, F775_20851, F775_20860, F775_20864, F775_20870,
F775_20935, F775_20941, F775_20942, F775_20943, F775_20957, F775_21015, F775_21024, F775_21096, F775_21101, F775_21119, F775_21242, F775_21268, F775_21278, F775_21299, F775_21358, F775_21423, F775_21450, F775_21455, F775_21507, F775_21523, F775_21536, F775_21540, F775_21562, F775_21586, F775_21652,
F775_21758, F775_21791, F775_21800, F775_21804, F775_21842, F775_21863, F775_21873, F775_21916, F775_21919, F775_21968, F775_21979, F775_21983, F775_21987, F775_21997, F775_22051, F775_22060, F775_22163, F775_22192, F775_22195, F775_22266, F775_22272, F775_22303, F775_22306, F775_22359, F775_22452,
F775_22468, F775_22500, F775_22578, F775_22585, F775_22634, F775_22755, F775_22757, F775_22758, F775_22772, F775_22816, F775_22839, F775_22846, F775_22894, F775_22908, F775_22939, F775_22973, F775_23022, F775_23025, F775_23033, F775_23050, F775_23057, F775_23082, F775_23102, F775_23105, F775_23115,
F775_23117, F775_23158, F775_23179, F775_23186, F775_23296, F775_23309, F775_23324, F775_23376, F775_23476, F775_23494, F775_23498, F775_23533, F775_23552, F775_23553, F775_23564, F775_23614, F775_23655, F775_23696, F775_23714, F775_23734, F775_23770, F775_23784, F775_23846, F775_23849, F775_23852,
F775_23895, F775_23936, F775_23948, F775_23954, F775_23955, F775_24040, F775_24043, F775_24053, F775_24094, F775_24106, F775_24117, F775_24130, F775_24217, F775_24286, F775_24309, F775_24327, F775_24341, F775_24369, F775_24383, F775_24481, F775_24513, F775_24528, F775_24546, F775_24566, F775_24583,
F775_24641, F775_24679, F775_24687, F775_24724, F775_24743, F775_24811, F775_24830, F775_24833, F775_24894, F775_24897, F775_24908, F775_24950, F775_24970, F775_25026, F775_25038, F775_25059, F775_25066, F775_25137, F775_25191, F775_25193, F775_25194, F775_25251, F775_25259, F775_25352, F775_25379,
F775_25381, F775_25428, F775_25517, F775_25536, F775_25583, F775_25587, F775_25622, F775_25656, F775_25685, F775_25709, F775_25769, F775_25830, F775_25852, F775_25853, F775_25870, F775_25894, F775_25906, F775_25931, F775_25946, F775_25949, F775_25989, F775_26020, F775_26022, F775_26114, F775_26140,
F775_26169, F775_26177, F775_26191, F775_26319, F775_26326, F775_26362, F775_26378, F775_26383, F775_26387, F775_26412, F775_26441, F775_26446, F775_26451, F775_26474, F775_26483, F775_26518, F775_26536, F775_26566, F775_26637, F775_26640, F775_26641, F775_26665, F775_26671, F775_26692, F775_26706,
F775_26750, F775_26822, F775_26845, F775_26850, F775_26851, F775_26858, F775_26859, F775_26929, F775_26951, F775_26979, F775_27022, F775_27024, F775_27028, F775_27059, F775_27098, F775_27134, F775_27139, F775_27176, F775_27184, F775_27264, F775_27268, F775_27301, F775_27302, F775_27370, F775_27377,
F775_27380, F775_27398, F775_27481, F775_27495, F775_27516, F775_27552, F775_27565, F775_27613, F775_27638, F775_27688, F775_27782, F775_27825, F775_27835, F775_27894, F775_27975, F775_27989, F775_28012, F775_28043, F775_28183, F775_28221, F775_28237, F775_28242, F775_28280, F775_28281, F775_28297,
F775_28325, F775_28342, F775_28392, F775_28432, F775_28494, F775_28527, F775_28533, F775_28541, F775_28545, F775_28567, F775_28572, F775_28574, F775_28594, F775_28657, F775_28661, F775_28730, F775_28733, F775_28737, F775_28792, F775_28831, F775_28872, F775_28906, F775_28938, F775_28969, F775_29007,
F775_29058, F775_29126, F775_29147, F775_29196, F775_29243, F775_29267, F775_29283, F775_29344, F775_29410, F775_29413, F775_29416, F775_29424, F775_29456, F775_29539, F775_29557, F775_29665, F775_29669, F775_29694, F775_29724, F775_29769, F775_29831, F775_29894, F775_29897, F775_29947, F775_29957,
F775_29979, F775_30051, F775_30075, F775_30095, F775_30102, F775_30109, F775_30120, F775_30172, F775_30208, F775_30226, F775_30248, F775_30331, F775_30335, F775_30371, F775_30380, F775_30419, F775_30421, F775_30440, F775_30459, F775_30475, F775_30548, F775_30549, F775_30552, F775_30710, F775_30720,
F775_30733, F775_30739, F775_30863, F775_30864, F775_30871, F775_30891, F775_30943, F775_30972, F775_30975, F775_30999, F775_31021, F775_31037, F775_31061, F775_31067, F775_31110, F775_31133, F775_31176, F775_31254, F775_31315, F775_31319, F775_31360, F775_31384, F775_31578, F775_31581, F775_31603,
F775_31620, F775_31639, F775_31656, F775_31678, F775_31706, F775_31751, F775_31769, F775_31794, F775_31855, F775_31876, F775_31927, F775_31945, F775_31947, F775_31959, F775_32062, F775_32117, F775_32132, F775_32297, F775_32363, F775_32393, F775_32433, F775_32498, F775_32505, F775_32536, F775_32546,
F775_32556, F775_32564, F775_32573, F775_32583, F775_32615, F775_32711, F775_32731, F775_32732, F775_32761, F775_32764, F775_32775, F775_32827, F775_32884, F775_32895, F775_32917, F775_32948, F775_33001, F775_33009, F775_33051, F775_33113, F775_33122, F775_33190, F775_33231, F775_33281, F775_42261,
F775_42267, F775_42270, F775_42272, F775_42282, F775_42324, F775_42403, F775_42427, F775_42432, F775_42453, F775_42461, F775_42552, F775_42580, F775_42642, F775_42856, F775_42873, F775_42875, F775_42903, F775_42974, F775_42984, F775_43059, F775_43165, F775_43166, F775_43169, F775_43174, F775_43187,
F775_43237, F775_43320, F775_43442, F775_43475, F775_43603, F775_43642, F775_43670, F775_43672, F775_43719, F775_43747, F775_43766, F775_43889, F775_43952, F775_52043, F775_52057, F775_52136, F775_52190, F775_52198, F775_52212, F775_52231, F775_52341, F775_52357, F775_52373, F775_52626, F775_52645,
F775_52647, F775_52671, F775_52723, F775_52727
